Peptidoglycan biosynthesis in Candidatus Jettenia caeni

Class: Cell wall biogenesis. Proteins placed by automatic annotation (unreviewed entries).

Member: D-alanine--D-alanine ligase (EC 6.3.2.4). Genes: ddl (KSU1_D0697, I3IQL1)
  2 D-alanine + ATP = D-alanyl-D-alanine + ADP + phosphate + H(+) [RHEA:11224]
Member: UDP-N-acetylmuramate dehydrogenase (EC 1.3.1.98). Genes: murB (KSU1_B0182, I3IH44)
  UDP-N-acetyl-alpha-D-muramate + NADP(+) = UDP-N-acetyl-3-O-(1-carboxyvinyl)-alpha-D-glucosamine + NADPH + H(+) [RHEA:12248]
Member: glutamate racemase (EC 5.1.1.3). Genes: murI (KSU1_C0754, I3IKV5)
  L-glutamate = D-glutamate [RHEA:12813]
Member: UDP-N-acetylmuramoyl-L-alanine--D-glutamate ligase (EC 6.3.2.9). Genes: murD (KSU1_D0789, I3IQV3)
  UDP-N-acetyl-alpha-D-muramoyl-L-alanine + D-glutamate + ATP = UDP-N-acetyl-alpha-D-muramoyl-L-alanyl-D-glutamate + ADP + phosphate + H(+) [RHEA:16429]
Member: UDP-N-acetylglucosamine 1-carboxyvinyltransferase (EC 2.5.1.7). Genes: murA (KSU1_B0164, I3IH26)
  phosphoenolpyruvate + UDP-N-acetyl-alpha-D-glucosamine = UDP-N-acetyl-3-O-(1-carboxyvinyl)-alpha-D-glucosamine + phosphate [RHEA:18681]
Member: UDP-N-acetylmuramate--L-alanine ligase (EC 6.3.2.8). Genes: KSU1_A0025 (I3IGE7), murC (KSU1_D0406, I3IPS0), murC (KSU1_D0698, I3IQL2)
  UDP-N-acetyl-alpha-D-muramate + L-alanine + ATP = UDP-N-acetyl-alpha-D-muramoyl-L-alanine + ADP + phosphate + H(+) [RHEA:23372]
Member: UDP-N-acetylmuramoyl-L-alanyl-D-glutamate--2,6-diaminopimelate ligase (EC 6.3.2.13). Genes: murE (KSU1_D0704, I3IQL8)
  UDP-N-acetyl-alpha-D-muramoyl-L-alanyl-D-glutamate + meso-2,6-diaminopimelate + ATP = UDP-N-acetyl-alpha-D-muramoyl-L-alanyl-gamma-D-glutamyl-meso-2,6-diaminopimelate + ADP + phosphate + H(+) [RHEA:23676]
Member: peptidoglycan glycosyltransferase (EC 2.4.99.28). Genes: rodA (KSU1_C0166, I3IJ67)
  [GlcNAc-(1->4)-Mur2Ac(oyl-L-Ala-gamma-D-Glu-L-Lys-D-Ala-D-Ala)](n)-di-trans,octa-cis-undecaprenyl diphosphate + beta-D-GlcNAc-(1->4)-Mur2Ac(oyl-L-Ala-gamma-D-Glu-L-Lys-D-Ala-D-Ala)-di-trans,octa-cis-undecaprenyl diphosphate = [GlcNAc-(1->4)-Mur2Ac(oyl-L-Ala-gamma-D-Glu-L-Lys-D-Ala-D-Ala)](n+1)-di-trans,octa-cis-undecaprenyl diphosphate + di-trans,octa-cis-undecaprenyl diphosphate + H(+) [RHEA:23708]
Member: UDP-N-acetylmuramoyl-tripeptide--D-alanyl-D-alanine ligase (EC 6.3.2.10). Genes: murF (KSU1_D0703, I3IQL7)
  D-alanyl-D-alanine + UDP-N-acetyl-alpha-D-muramoyl-L-alanyl-gamma-D-glutamyl-meso-2,6-diaminopimelate + ATP = UDP-N-acetyl-alpha-D-muramoyl-L-alanyl-gamma-D-glutamyl-meso-2,6-diaminopimeloyl-D-alanyl-D-alanine + ADP + phosphate + H(+) [RHEA:28374]
Member: phospho-N-acetylmuramoyl-pentapeptide-transferase (EC 2.7.8.13). Genes: mraY (KSU1_D0701, I3IQL5)
  UDP-N-acetyl-alpha-D-muramoyl-L-alanyl-gamma-D-glutamyl-meso-2,6-diaminopimeloyl-D-alanyl-D-alanine + di-trans,octa-cis-undecaprenyl phosphate = di-trans,octa-cis-undecaprenyl diphospho-N-acetyl-alpha-D-muramoyl-L-alanyl-D-glutamyl-meso-2,6-diaminopimeloyl-D-alanyl-D-alanine + UMP [RHEA:28386]
Member: undecaprenyldiphospho-muramoylpentapeptide beta-N-acetylglucosaminyltransferase (EC 2.4.1.227). Genes: murG (KSU1_D0699, I3IQL3)
  di-trans,octa-cis-undecaprenyl diphospho-N-acetyl-alpha-D-muramoyl-L-alanyl-D-glutamyl-meso-2,6-diaminopimeloyl-D-alanyl-D-alanine + UDP-N-acetyl-alpha-D-glucosamine = di-trans,octa-cis-undecaprenyl diphospho-[N-acetyl-alpha-D-glucosaminyl-(1->4)]-N-acetyl-alpha-D-muramoyl-L-alanyl-D-glutamyl-meso-2,6-diaminopimeloyl-D-alanyl-D-alanine + UDP + H(+) [RHEA:31227]
Other members. Genes: murJ (KSU1_B0098, I3IGW0), KSU1_C1551 (I3IN52)
